MapMan bin: Carbohydrate metabolism > nucleotide sugar biosynthesis > GDP-L-fucose biosynthesis > de novo biosynthesis > GDP-D-mannose 4,6-dehydratase (MUR1)
Species: Solanum lycopersicum
Database: MapMan bin assignment (PLAZA 5.0)
Identifier: 3.13.2.1.1
Parent bin: Carbohydrate metabolism > nucleotide sugar biosynthesis > GDP-L-fucose biosynthesis > de novo biosynthesis

Genes assigned to this bin (2):
- LOC101255354 (GDP-mannose 4,6 dehydratase 1)
- LOC101266709 (GDP-mannose 4,6 dehydratase 1)
